Other types of O-glycan biosynthesis - Myotis myotis (greater mouse-eared bat)
KEGG pathway mmyo00514
Organism: Myotis myotis (greater mouse-eared bat) (Eukaryotes > Animals > Mammals > Chiroptera)
The steps and any description are KEGG's general ones. This genome's genes are matched to them by orthology.
Class: Metabolism > Glycan biosynthesis and metabolism

[Reactions]
UDP-alpha-D-galactose + Procollagen 5-hydroxy-L-lysine <=> UDP + 5-(D-Galactosyloxy)-L-lysine-procollagen (R03380, EC 2.4.1.50). Catalysed by collagen beta-1,O-galactosyltransferase: COLGALT1 (118658418), COLGALT2 (118673392); lysyl hydroxylase/galactosyltransferase/glucosyltransferase: PLOD3 (118656360).
UDP-glucose + 5-(D-Galactosyloxy)-L-lysine-procollagen <=> UDP + 1,2-D-Glucosyl-5-D-(galactosyloxy)-L-lysine-procollagen (R04491, EC 2.4.1.66). Catalysed by lysyl hydroxylase/galactosyltransferase/glucosyltransferase: PLOD3.
UDP-N-acetyl-D-galactosamine + [Protein]-L-serine <=> UDP + Tn antigen (R05907, EC 2.4.1.41). Catalysed by polypeptide N-acetylgalactosaminyltransferase: GALNT6 (118650905), GALNT8 (118651659), GALNT9 (118653017), GALNT17 (118656951), GALNT16 (118657184), GALNT10 (118657861), GALNT7 (118659006), GALNTL6 (118659030), GALNT3 (118661573), GALNT5 (118661853), GALNT13 (118662185), GALNT1 (118663519), GALNT18 (118664829), GALNT12 (118667265), GALNT15 (118668208), GALNT14 (118669475), 118675245, GALNT2 (118678800), GALNT11 (118679413), GALNTL5 (118679464).
UDP-D-galactose + Tn antigen <=> UDP + Thomsen-Friedenreich antigen (R05908, EC 2.4.1.122). Catalysed by glycoprotein-N-acetylgalactosamine 3-beta-galactosyltransferase: C1GALT1 (118666189); C1GALT1-specific chaperone 1: C1GALT1C1 (118653356).
Dolichyl phosphate D-mannose + [Protein]-L-serine <=> Dolichyl phosphate + G13027 (R07620, EC 2.4.1.109). Catalysed by dolichyl-phosphate-mannose-protein mannosyltransferase: POMT2 (118658544), POMT1 (118666939).
UDP-D-xylose + G13051 <=> UDP + G03532 (R09290, EC 2.4.2.42). Catalysed by UDP-D-xylose:beta-D-glucoside alpha-1,3-D-xylosyltransferase: GXYLT1 (118650059), GXYLT2 (118668566).
GDP-L-fucose + [Protein]-L-serine <=> GDP + G13052 (R09295, EC 2.4.1.221). Catalysed by peptide-O-fucosyltransferase: POFUT1 (118662777), POFUT2 (118676637).
UDP-N-acetyl-D-glucosamine + G13052 <=> UDP + G13053 (R09296, EC 2.4.1.222). Catalysed by fringe: MFNG (118651215), LFNG (118658757), RFNG (118671602).
CMP-N-acetylneuraminate + G13054 <=> CMP + G05914 (R09297, EC 2.4.3.6). Catalysed by N-acetyllactosaminide alpha-2,3-sialyltransferase (sialyltransferase 6): ST3GAL3 (118675289).
CMP-N-acetylneuraminate + G13054 <=> CMP + G10982 (R09298, EC 2.4.3.1). Catalysed by beta-galactoside alpha-2,6-sialyltransferase (sialyltransferase 1): ST6GAL1 (118675850); beta-galactoside alpha-2,6-sialyltransferase (sialyltransferase 2): ST6GAL2 (118675025).
UDP-D-galactose + G13053 <=> UDP + G13054 (R09299, EC 2.4.1.-). Catalysed by beta-1,4-galactosyltransferase 1: B4GALT1 (118667396); beta-1,4-galactosyltransferase 2: B4GALT2 (118675840); beta-1,4-galactosyltransferase 3: 118649278, B4GALT3 (118673347).
UDP-N-acetyl-D-glucosamine + [Protein]-L-serine <=> UDP + G12573 (R09304, EC 2.4.1.255). Catalysed by protein O-GlcNAc transferase: OGT (118653673); EGF domain-specific O-GlcNAc transferase: EOGT (118667903).
UDP-D-glucose + [Protein]-L-serine <=> UDP + G13051 (R09315, EC 2.4.1.376). Catalysed by EGF-domain serine glucosyl/xylosyltransferase: POGLUT1 (118676595).
UDP-D-glucose + G13052 <=> UDP + G10981 (R09316, EC 2.4.1.-). Catalysed by UDP-glucose:O-linked fucose beta-1,3-glucosyltransferase: B3GLCT (118651896).
UDP-D-xylose + G03532 <=> UDP + G10913 (R12637, EC 2.4.2.62). Catalysed by xylosyl alpha-1,3-xylosyltransferase: XXYLT1 (118676028).

[Other genes on the map]
POFUT3 (118649926): alpha-(1,3)-fucosyltransferase 10 [K09669; EC 2.4.1.221]
POFUT4 (118670154): alpha-(1,3)-fucosyltransferase 11 [K11257; EC 2.4.1.221]
